Selenocompound metabolism in Coccidioides immitis (strain RS)
Subsystem of Path2Models BMID000000141846, a genome-scale metabolic model of Coccidioides immitis (strain RS). It holds 9 reactions and 9 genes.
The model assigns no subsystems; reactions are grouped by the KEGG pathway of their KEGG reaction, so a group may be only a fragment of its pathway. Arrows are two-way because the pipeline did not curate directions.

1. Hydrogen selenide:NADP+ oxidoreductase, EC 1.8.1.2, 1.8.1.9
   2 H(+) + 3 H2O + 3 NADP(+) + hydrogen selenide <-> 5 H(+) + selenous acid + 3 NADPH  (intracellular)
   Genes: CIMG_00627
   KEGG R03596

2. Selenomethionine methanethiol-lyase (deaminating), EC 4.4.1.1, 4.4.1.11
   NH4(+) + 2-oxobutanoate + methylselenol <-> L-selenomethionine + H2O  (intracellular)
   Genes: CIMG_02214
   KEGG R04770

3. Selenomethionine:tRNAMet ligase (AMP-forming), EC 6.1.1.10
   diphosphate(3-) + AMP + Sem-tRNA(Met) <-> L-selenomethionine + ATP + tRNA(Met)  (intracellular)
   Genes: CIMG_05729 or CIMG_07174
   KEGG R04773

4. 5-methyltetrahydropteroyltri-L-glutamate:L-selenohomocysteine Se-methyltransferase, EC 2.1.1.13, 2.1.1.14
   5 H(+) + L-selenomethionine + tetrahydropteroyltri-L-glutamate(4-) <-> 5 H(+) + selenohomocysteine + 5-methyltetrahydropteroyltri-L-glutamate(4-)  (intracellular)
   Genes: CIMG_04062
   KEGG R09365

5. Selenocystathionine L-homocysteine-lyase (deaminating), EC 4.4.1.8
   2 H(+) + NH4(+) + pyruvate + selenohomocysteine <-> 2 H(+) + L-selenocystathionine + H2O  (intracellular)
   Genes: CIMG_08682
   KEGG R04941

6. O-phosphorylhomoserine:selenocysteine Se-(3-amino-3-carboxypropyl)transferase, EC 2.5.1.-, 2.5.1.48
   H(+) + O-phosphonato-L-homoserine(2-) + L-selenocysteine zwitterion <-> H(+) + L-selenocystathionine + phosphate  (intracellular)
   Genes: CIMG_02107 or CIMG_03169
   KEGG R04944

7. O4-succinyl-L-homoserine:L-selenocysteine Se-(3-amino-3-carboxypropyl)transferase, EC 2.5.1.48
   H(+) + L-selenocystathionine + succinate(2-) <-> L-selenocysteine zwitterion + O-succinyl-L-homoserinate(1-)  (intracellular)
   Genes: CIMG_02107 or CIMG_03169
   KEGG R04946

8. ATP:selenate adenylyltransferase, EC 2.7.7.4
   2 H(+) + selenic acid + ATP <-> 2 H(+) + diphosphate(3-) + adenosine 5'-phosphoselenate  (intracellular)
   Genes: CIMG_00454
   KEGG R04929

9. methaneselenol:NADP+ oxidoreductase, EC 1.8.1.9
   2 H2O + 2 NADP(+) + methylselenol <-> 2 H(+) + Methylselenic acid + 2 NADPH  (intracellular)
   Genes: CIMG_00627
   KEGG R09372